# Butanoate metabolism - Paenibacillus lutimineralis
KEGG pathway plut00650
Organism: Paenibacillus lutimineralis (Prokaryotes > Bacteria > Bacilli > Paenibacillus)
The steps and any description are KEGG's general ones. This genome's genes are matched to them by orthology.
Class: Metabolism > Carbohydrate metabolism

Reactions:
- Succinate <=> Fumarate. Quinone + Succinate <=> Hydroquinone + Fumarate (R02164, EC 1.3.5.1). Catalysed by succinate dehydrogenase flavoprotein subunit: sdhA (EI981_23640); succinate dehydrogenase iron-sulfur subunit: sdhB (EI981_23635); succinate dehydrogenase cytochrome b subunit: EI981_23645.
- Pyruvate => Acetyl-CoA. Acetyl-CoA + Formate <=> CoA + Pyruvate (R00212, EC 2.3.1.54). Catalysed by formate C-acetyltransferase: pflB (EI981_09655).
- Pyruvate => (S)-2-Acetolactate. (S)-2-Acetolactate + CO2 <=> 2 Pyruvate (R00226, EC 2.2.1.6). Catalysed by acetolactate synthase I/II/III large subunit: EI981_12600, ilvB (EI981_21150); acetolactate synthase I/III small subunit: ilvN (EI981_21145).
- (R)-Acetoin <=> (R,R)-Butane-2,3-diol. (R,R)-Butane-2,3-diol + NAD+ <=> (R)-Acetoin + NADH + H+ (R02946, EC 1.1.1.4). Catalysed by (R,R)-butanediol dehydrogenase / meso-butanediol dehydrogenase / diacetyl reductase: EI981_08270; meso-butanediol dehydrogenase / (S,S)-butanediol dehydrogenase / diacetyl reductase: EI981_14665.
- Diacetyl => (R)-Acetoin. (R)-Acetoin + NAD+ <=> Diacetyl + NADH + H+ (R02855, EC 1.1.1.303). Catalysed by (R,R)-butanediol dehydrogenase / meso-butanediol dehydrogenase / diacetyl reductase: EI981_08270; meso-butanediol dehydrogenase / (S,S)-butanediol dehydrogenase / diacetyl reductase: EI981_14665.
- Diacetyl => (S)-Acetoin. Diacetyl + NADH + H+ <=> (S)-Acetoin + NAD+ (R09078, EC 1.1.1.304). Catalysed by meso-butanediol dehydrogenase / (S,S)-butanediol dehydrogenase / diacetyl reductase: EI981_14665.
- (S)-Acetoin <=> (S,S)-Butane-2,3-diol. (S,S)-Butane-2,3-diol + NAD+ <=> (S)-Acetoin + NADH + H+ (R03707, EC 1.1.1.76). Catalysed by meso-butanediol dehydrogenase / (S,S)-butanediol dehydrogenase / diacetyl reductase: EI981_14665.
- Pyruvate => Acetyl-CoA. 2 Reduced ferredoxin + Acetyl-CoA + CO2 + 2 H+ <=> 2 Oxidized ferredoxin + Pyruvate + CoA (R01196, EC 1.2.7.1, 1.2.7.11). Catalysed by pyruvate ferredoxin oxidoreductase alpha subunit: EI981_17340; pyruvate ferredoxin oxidoreductase gamma subunit: EI981_17345; 2-oxoglutarate/2-oxoacid ferredoxin oxidoreductase subunit alpha: EI981_17405; 2-oxoglutarate/2-oxoacid ferredoxin oxidoreductase subunit beta: EI981_17400.
- Butanal => Butanoyl-CoA. Butanal + CoA + NAD+ <=> Butanoyl-CoA + NADH + H+ (R01172, EC 1.2.1.10). Catalysed by acetaldehyde dehydrogenase / alcohol dehydrogenase: EI981_09650.
- Crotonoyl-CoA => Butanoyl-CoA. Butanoyl-CoA + NAD+ <=> Crotonoyl-CoA + NADH + H+ (R01171, EC 1.3.1.44). Catalysed by enoyl-[acyl-carrier protein] reductase / trans-2-enoyl-CoA reductase (NAD+): EI981_15195, EI981_16260.
- (S)-3-Hydroxybutanoyl-CoA <=> Acetoacetyl-CoA. (S)-3-Hydroxybutanoyl-CoA + NAD+ <=> Acetoacetyl-CoA + NADH + H+ (R01975, EC 1.1.1.35). Catalysed by 3-hydroxyacyl-CoA dehydrogenase: EI981_15970.
- (S)-3-Hydroxybutanoyl-CoA <=> Acetoacetyl-CoA. (S)-3-Hydroxybutanoyl-CoA + NADP+ <=> Acetoacetyl-CoA + NADPH + H+ (R01976, EC 1.1.1.157). Catalysed by 3-hydroxybutyryl-CoA dehydrogenase: EI981_10580.
- 2-Hydroxyglutarate <=> 2-Hydroxyglutaryl-CoA. Acetyl-CoA + 2-Hydroxyglutarate <=> Acetate + 2-Hydroxyglutaryl-CoA (R04000, EC 2.8.3.12). Catalysed by glutaconate CoA-transferase, subunit A: EI981_26470; glutaconate CoA-transferase, subunit B: EI981_26465.
- meso-2,3-Butanediol <=> (S)-Acetoin. meso-2,3-Butanediol + NAD+ <=> (S)-Acetoin + NADH + H+ (R10504, EC 1.1.1.-). Catalysed by (R,R)-butanediol dehydrogenase / meso-butanediol dehydrogenase / diacetyl reductase: EI981_08270.
- meso-2,3-Butanediol <=> (R)-Acetoin. meso-2,3-Butanediol + NAD+ <=> (R)-Acetoin + NADH + H+ (R10505, EC 1.1.1.-). Catalysed by meso-butanediol dehydrogenase / (S,S)-butanediol dehydrogenase / diacetyl reductase: EI981_14665.

Compounds on the reference map, across all species:
Pyruvate; Acetyl-CoA; L-Glutamate; 2-Oxoglutarate; Succinate; Succinyl-CoA; Fumarate; Methanol; Butanoyl-CoA; Acetoacetate; Acetone; Succinate semialdehyde; Butanoic acid; Acetoacetyl-CoA; 4-Aminobutanoate; (S)-3-Hydroxy-3-methylglutaryl-CoA; (R)-Malate; Diacetyl; (R)-Acetoin; Crotonoyl-CoA; 4-Hydroxybutanoic acid; (R)-3-Hydroxybutanoate; (S)-3-Hydroxybutanoyl-CoA; Maleic acid; Butanal; (S)-Acetoin; Propan-2-ol; Vinylacetyl-CoA; Glutaconyl-1-CoA; Butanoylphosphate; 2-Hydroxyglutarate; (R,R)-Butane-2,3-diol; (S,S)-Butane-2,3-diol; 2-Hydroxyglutaryl-CoA; (R)-3-Hydroxybutanoyl-CoA; (R)-3-((R)-3-Hydroxybutanoyloxy)butanoate; (S)-2-Acetolactate; 1-Butanol; Poly-beta-hydroxybutyrate; 3-Butynoate; 3-Butyn-1-al; 3-Butyn-1-ol; 4-Hydroxybutyryl-CoA; Methyl acetate; meso-2,3-Butanediol; Propane; Butane

Related pathways:
- Glycolysis / Gluconeogenesis; Citrate cycle (TCA cycle); Alanine, aspartate and glutamate metabolism; Arginine and proline metabolism; Pyruvate metabolism; Vitamin B6 metabolism
